Other types of O-glycan biosynthesis - Bifidobacterium actinocoloniiforme
KEGG pathway bact00514
Organism: Bifidobacterium actinocoloniiforme (Prokaryotes > Bacteria > Actinomycetota > Bifidobacterium)
Genes are placed on KEGG's reference pathway by orthology. The organism may not use every step.
Class: Metabolism > Glycan biosynthesis and metabolism

[Reactions]
Dolichyl phosphate D-mannose + [Protein]-L-serine <=> Dolichyl phosphate + G13027 (R07620, EC 2.4.1.109). Catalysed by dolichyl-phosphate-mannose-protein mannosyltransferase: AB656_06420.
